D-glycero-D-manno-heptose 7-phosphate biosynthesis in Pontibacter qinzhouensis

Class: Carbohydrate biosynthesis. Proteins placed by automatic annotation (unreviewed entries).

Sub-pathway: D-glycero-alpha-D-manno-heptose 7-phosphate and D-glycero-beta-D-manno-heptose 7-phosphate from sedoheptulose 7-phosphate
Step 1 of 1: D-sedoheptulose-7-phosphate isomerase (EC 5.3.1.28). Genes: lpcA (FVR03_17185, A0A5C8JGE0)
  2 D-sedoheptulose 7-phosphate = D-glycero-alpha-D-manno-heptose 7-phosphate + D-glycero-beta-D-manno-heptose 7-phosphate [RHEA:27489]
